Organism: Dioscorea dumetorum
Source: MapMan bin assignment (PLAZA 5.0)

Small subunit (2):
DDU049G0426, DDU828G0009

Large subunit (1):
DDU550G0479

MapMan bin: RNA biosynthesis > RNA polymerase I-dependent transcription > TFIf basal transcription factor heterodimer
Identifier: 15.2.5
Parent bin: RNA biosynthesis > RNA polymerase I-dependent transcription
Child terms with annotated genes: RNA biosynthesis > RNA polymerase I-dependent transcription > TFIf basal transcription factor heterodimer > small subunit (2); RNA biosynthesis > RNA polymerase I-dependent transcription > TFIf basal transcription factor heterodimer > large subunit (1)
